# alpha-Linolenic acid metabolism - Sulfitobacter pontiacus
KEGG pathway spot00592
Organism: Sulfitobacter pontiacus (Prokaryotes > Bacteria > Alphaproteobacteria > Sulfitobacter)
The steps and any description are KEGG's general ones. This genome's genes are matched to them by orthology.
Only part of this genome's gene assignments is listed here.
Class: Metabolism > Lipid metabolism

Reactions:
- Phosphatidylcholine => (9Z,12Z,15Z)-Octadecatrienoic acid. Phosphatidylcholine + H2O <=> 2-Acyl-sn-glycero-3-phosphocholine + (9Z,12Z,15Z)-Octadecatrienoic acid (R07860, EC 3.1.1.32). Catalysed by cGAMP-activated phospholipase: G6548_00275.
